MapMan bin: Lipid metabolism > glycerolipid biosynthesis > phosphatidylethanolamine > mitochondrial phosphatidylserine decarboxylation pathway > phosphatidylserine-transfer-dependent route
Species: Olea europaea
Database: MapMan bin assignment (PLAZA 5.0)
Identifier: 5.2.4.3.1
Parent bin: Lipid metabolism > glycerolipid biosynthesis > phosphatidylethanolamine > mitochondrial phosphatidylserine decarboxylation pathway
Child terms with annotated genes: Lipid metabolism > glycerolipid biosynthesis > phosphatidylethanolamine > mitochondrial phosphatidylserine decarboxylation pathway > phosphatidylserine-transfer-dependent route > UPS2-Mdm35 phospholipid transfer complex (3)

Lipid metabolism > glycerolipid biosynthesis > phosphatidylethanolamine > mitochondrial phosphatidylserine decarboxylation pathway > phosphatidylserine-transfer-dependent route > UPS2-Mdm35 phospholipid transfer complex (3):
Oeu034195.1 Oeu035742.1 Oeu052048.1
